1206721.4 (emmamglass/ProbioticsAndWomensHealth): Biosynthesis of unsaturated fatty acids
Organism: Nocardia asiatica NBRC 100129
5 reactions and 43 genes.
The model file names no subsystems; reactions are grouped by the subsystem or pathway that their identifiers have in BiGG, VMH, KEGG or MetaCyc, so a group may be only a fragment of its pathway.
Identifiers like nfr:ERS450000_05582 are KEGG genes, often of other species, which seem to stand in for this genome's matching genes.

1. rxn07573, EC 1.1.1.-
   3-Oxostearoyl-CoA + NADPH + H+ <=> 3-Hydroxystearoyl-CoA + NADP  (cytosol)
   Genes: nfr:ERS450000_05582 or kfl:Kfla_0295 or amd:AMED_4941 or thi:THI_2930 or noz:DMB37_01240 or rad:CO657_03845 or ntp:CRH09_39110 or ncy:NOCYR_5324 or scya:EJ357_29830 or kfl:Kfla_6344 or maad:AZF01_10395 or pko:PKOR_18575 or ndk:I601_0570 or rpon:G3256_10405 or dwd:DSCW_59060 or abas:ACPOL_1082 or mpal:BO218_11290 or pbj:VN24_08795 or nah:F5544_29565 or sng:SNE_A08240 or elq:Ga0102493_112851 or rrz:CS378_14535 or dwd:DSCW_59070 or cfl:Cfla_2415 or nfa:NFA_4850 or rha:RHA1_ro05791 or sma:SAVERM_7259 or squ:E4343_13540 or apre:CNX65_20595 or noz:DMB37_16020 or afa:UZ73_16160 or nbr:O3I_030875 or nbr:O3I_001715 or lab:LA76x_0176 or kphy:AOZ06_42165 or sgn:SGRA_2894 or nbr:O3I_020150 or bsd:BLASA_4409

2. rxn07725, EC 4.2.1.-
   (6Z,9Z,12Z,15Z,18Z,21Z)-3-Hydroxytetracosahexa-6,9,12,15,18,21- enoyl-CoA <=> H2O + (2E,6Z,9Z,12Z,15Z,18Z,21Z)-Tetracosahepta-2,6,9,12,15,18,21-enoyl- CoA  (cytosol)
   Genes: nfa:NFA_2860

3. rxn07724, EC 1.3.3.6
   (2E,6Z,9Z,12Z,15Z,18Z,21Z)-Tetracosahepta-2,6,9,12,15,18,21-enoyl- CoA + FADH2 => (6Z,9Z,12Z,15Z,18Z,21Z)-Tetracosahexaenoyl-CoA + FAD  (cytosol)
   Genes: ncy:NOCYR_3821 or nbr:O3I_017835 or nbr:O3I_024075 or cdo:CDOO_09020

4. rxn07741, EC 4.2.1.-
   (6Z,9Z,12Z,15Z,18Z)-3-Hydroxytetracosapenta-6,9,12,15,18-enoyl-CoA <=> H2O + (2E,6Z,9Z,12Z,15Z,18Z)-Tetracosahexa-2,6,9,12,15,18-enoyl-CoA  (cytosol)
   Genes: nfa:NFA_2860

5. rxn07740, EC 1.3.3.6
   (2E,6Z,9Z,12Z,15Z,18Z)-Tetracosahexa-2,6,9,12,15,18-enoyl-CoA + FADH2 => (6Z,9Z,12Z,15Z,18Z)-Tetracosapentaenoyl-CoA + FAD  (cytosol)
   Genes: ncy:NOCYR_3821 or nbr:O3I_017835 or nbr:O3I_024075 or cdo:CDOO_09020

Genes: nfr:ERS450000_05582, kfl:Kfla_0295, amd:AMED_4941, thi:THI_2930, noz:DMB37_01240, rad:CO657_03845, ntp:CRH09_39110, ncy:NOCYR_5324, scya:EJ357_29830, kfl:Kfla_6344, maad:AZF01_10395, pko:PKOR_18575, ndk:I601_0570, rpon:G3256_10405, dwd:DSCW_59060, abas:ACPOL_1082, mpal:BO218_11290, pbj:VN24_08795, nah:F5544_29565, sng:SNE_A08240, elq:Ga0102493_112851, rrz:CS378_14535, dwd:DSCW_59070, cfl:Cfla_2415, nfa:NFA_4850, rha:RHA1_ro05791, sma:SAVERM_7259, squ:E4343_13540, apre:CNX65_20595, noz:DMB37_16020, afa:UZ73_16160, nbr:O3I_030875, nbr:O3I_001715, lab:LA76x_0176, kphy:AOZ06_42165, sgn:SGRA_2894, nbr:O3I_020150, bsd:BLASA_4409, ncy:NOCYR_3821, nbr:O3I_017835, nbr:O3I_024075, cdo:CDOO_09020, nfa:NFA_2860